# evm.TU.supercontig_1097.3 targets

Organism: Carica papaya
Source: PlantRegMap
Method: promoter motif matches that lie in conserved elements or pass the FunTFBS conservation filter

Targets with a functional binding site (FunTFBS) (8):
evm.TU.supercontig_233.8, evm.TU.supercontig_50.16, evm.TU.supercontig_16.173, evm.TU.supercontig_29.176, evm.TU.supercontig_128.4, evm.TU.supercontig_17.12, evm.TU.supercontig_11.70, evm.TU.supercontig_12.212

Targets with a motif in a conserved element (76):
evm.TU.supercontig_0.17, evm.TU.supercontig_103.72, evm.TU.supercontig_104.57, evm.TU.supercontig_104.58, evm.TU.supercontig_106.46, evm.TU.supercontig_1092.2, evm.TU.supercontig_1127.1, evm.TU.supercontig_115.28, evm.TU.supercontig_115.60, evm.TU.supercontig_119.18, evm.TU.supercontig_12.30, evm.TU.supercontig_120.41, evm.TU.supercontig_122.2, evm.TU.supercontig_125.39, evm.TU.supercontig_136.48, evm.TU.supercontig_137.19, evm.TU.supercontig_14.222, evm.TU.supercontig_148.25, evm.TU.supercontig_16.187, evm.TU.supercontig_1624.1, evm.TU.supercontig_17.81, evm.TU.supercontig_177.23, evm.TU.supercontig_177.6, evm.TU.supercontig_180.6, evm.TU.supercontig_1855.1,
evm.TU.supercontig_187.7, evm.TU.supercontig_2.276, evm.TU.supercontig_2.93, evm.TU.supercontig_20.166, evm.TU.supercontig_200.28, evm.TU.supercontig_21.121, evm.TU.supercontig_21.126, evm.TU.supercontig_21.51, evm.TU.supercontig_27.125, evm.TU.supercontig_27.65, evm.TU.supercontig_28.9, evm.TU.supercontig_284.8, evm.TU.supercontig_29.128, evm.TU.supercontig_29.73, evm.TU.supercontig_306.4, evm.TU.supercontig_33.190, evm.TU.supercontig_34.194, evm.TU.supercontig_35.89, evm.TU.supercontig_379.2, evm.TU.supercontig_41.92, evm.TU.supercontig_423.3, evm.TU.supercontig_43.93, evm.TU.supercontig_44.8, evm.TU.supercontig_46.142, evm.TU.supercontig_5.58,
evm.TU.supercontig_51.7, evm.TU.supercontig_55.110, evm.TU.supercontig_6.311, evm.TU.supercontig_6.79, evm.TU.supercontig_62.51, evm.TU.supercontig_63.24, evm.TU.supercontig_64.146, evm.TU.supercontig_65.71, evm.TU.supercontig_69.57, evm.TU.supercontig_7.12, evm.TU.supercontig_70.112, evm.TU.supercontig_72.23, evm.TU.supercontig_72.24, evm.TU.supercontig_73.10, evm.TU.supercontig_748.5, evm.TU.supercontig_8.154, evm.TU.supercontig_82.18, evm.TU.supercontig_86.12, evm.TU.supercontig_9.318, evm.TU.supercontig_9.334, evm.TU.supercontig_92.120, evm.TU.supercontig_94.5, evm.TU.supercontig_97.56, evm.TU.supercontig_98.42, gevm.TU.contig_24967.3,
gevm.TU.contig_29430.1
